Organism: Desmospora activa DSM 45169. Proteins placed by automatic annotation (unreviewed entries).

Sub-pathway: S-methyl-5-thio-alpha-D-ribose 1-phosphate from S-methyl-5'-thioadenosine (hydrolase route)
Step 1 of 2: adenosylhomocysteine nucleosidase (EC 3.2.2.9); methylthioadenosine nucleosidase (EC 3.2.2.16). Genes: mtnN (C8J48_3542, A0A2T4Z0G3)
  S-methyl-5'-thioadenosine + H2O = 5-(methylsulfanyl)-D-ribose + adenine [RHEA:13617]
  5'-deoxyadenosine + H2O = 5-deoxy-D-ribose + adenine [RHEA:29859]
  S-adenosyl-L-homocysteine + H2O = S-(5-deoxy-D-ribos-5-yl)-L-homocysteine + adenine [RHEA:17805]
Step 2 of 2: S-methyl-5-thioribose kinase (EC 2.7.1.100). Genes: mtnK (C8J48_3344, A0A2T4Z1Q3)
  5-(methylsulfanyl)-D-ribose + ATP = 5-(methylsulfanyl)-alpha-D-ribose 1-phosphate + ADP + H(+) [RHEA:22312]

Sub-pathway: L-methionine from S-methyl-5-thio-alpha-D-ribose 1-phosphate
Step 1 of 6: S-methyl-5-thioribose-1-phosphate isomerase (EC 5.3.1.23). Genes: mtnA (C8J48_3345, A0A2T4Z1Q9)
  5-(methylsulfanyl)-alpha-D-ribose 1-phosphate = 5-(methylsulfanyl)-D-ribulose 1-phosphate [RHEA:19989]
Step 2 of 6: methylthioribulose 1-phosphate dehydratase (EC 4.2.1.109). Genes: mtnB (C8J48_3342, A0A2T4Z1M8)
  5-(methylsulfanyl)-D-ribulose 1-phosphate = 5-methylsulfanyl-2,3-dioxopentyl phosphate + H2O [RHEA:15549]
Step 4 of 6: 2-hydroxy-3-keto-5-methylthiopentenyl-1-phosphate phosphatase (EC 3.1.3.87). Genes: mtnX (C8J48_3341, A0A2T4Z1P0)
  2-hydroxy-5-methylsulfanyl-3-oxopent-1-enyl phosphate + H2O = 1,2-dihydroxy-5-(methylsulfanyl)pent-1-en-3-one + phosphate [RHEA:14481]
Step 5 of 6: acireductone dioxygenase (Ni(2+)-requiring) (EC 1.13.11.53); acireductone dioxygenase (Fe(2+)-requiring) (EC 1.13.11.54). Genes: mtnD (C8J48_3343, A0A2T4Z1R5)
  1,2-dihydroxy-5-(methylsulfanyl)pent-1-en-3-one + O2 = 3-(methylsulfanyl)propanoate + CO + formate + 2 H(+) [RHEA:14161]
  1,2-dihydroxy-5-(methylsulfanyl)pent-1-en-3-one + O2 = 4-methylsulfanyl-2-oxobutanoate + formate + 2 H(+) [RHEA:24504]

Not placed at a step:
Other members. Genes: C8J48_2601 (A0A2T4ZDL9)

Pathway: L-methionine biosynthesis via salvage pathway (amino-acid biosynthesis) in Desmospora activa DSM 45169.
